AGORA2 Haemophilus parahaemolyticus HK385: Biotin metabolism
Organism: Haemophilus parahaemolyticus HK385
5 reactions and 7 genes.
Reactions are grouped by the subsystem they have in other AGORA2 strains.

1. 8-amino-7-oxononanoate synthase (AOXSr), EC 2.3.1.47
   L-alanine + H+ + Pimeloyl-CoA <=> 8-Amino-7-oxononanoate + CO2 + CoA  (cytoplasm)
   Genes: HMPREF1050_RS09800

2. adenosylmethionine-8-amino-7-oxononanoate transaminase (AMAOTr), EC 2.6.1.62
   8-Amino-7-oxononanoate + S-Adenosyl-L-methionine <=> S-Adenosyl-4-methylthio-2-oxobutanoate + 7,8-Diaminononanoate  (cytoplasm)
   Genes: HMPREF1050_RS09795

3. dethiobiotin synthase (DBTS), EC 6.3.3.3
   ATP + CO2 + 7,8-Diaminononanoate => ADP + Dethiobiotin + 3 H+ + phosphate  (cytoplasm)
   Genes: HMPREF1050_RS09815 or HMPREF1050_RS01465

4. Biotin synthase (BTS4), EC 2.8.1.6
   S-Adenosyl-L-methionine + Dethiobiotin + Sulfur => Biotin + 5-Deoxyadenosine + H+ + L-methionine  (cytoplasm)
   Genes: HMPREF1050_RS03380

5. biotin-carboxyl-carrier-protein:carbon-dioxide ligase (ADP-forming) (BTNCLi)
   Holocarboxylase (biotin covalent bound to Lys residue of apoC) + ATP + Bicarbonate => ADP + Carboxybiotin-carboxyl-carrier protein + H+ + phosphate  (cytoplasm)
   Genes: unknown gene and HMPREF1050_RS08110 and unknown gene and HMPREF1050_RS08105

Genes: HMPREF1050_RS09795, HMPREF1050_RS09800, HMPREF1050_RS08110, HMPREF1050_RS08105, HMPREF1050_RS03380, HMPREF1050_RS09815, HMPREF1050_RS01465